Propanoate degradation in Streptosporangium sandarakinum

Class: Organic acid metabolism. Proteins placed by automatic annotation (unreviewed entries).

Member: aconitate hydratase (EC 4.2.1.3). Genes: HDA43_005708 (A0A852VAH6)
  citrate = D-threo-isocitrate [RHEA:10336]
Member: 3-isopropylmalate dehydratase (EC 4.2.1.33). Genes: leuC (HDA43_004527, A0A852V2U2)
  (2R,3S)-3-isopropylmalate = (2S)-2-isopropylmalate [RHEA:32287]
